O-Antigen nucleotide sugar biosynthesis - Amycolatopsis coloradensis
KEGG pathway acor00541
Organism: Amycolatopsis coloradensis (Prokaryotes > Bacteria > Actinomycetota > Amycolatopsis)
Derived from the reference map by orthology, which does not show that the pathway is active here.
Only part of this genome's gene assignments is listed here.
Class: Metabolism > Glycan biosynthesis and metabolism

dTDP-L-Rha biosynthesis, Glc-1P => dTDP-L-Rha (module M00793, complete in this genome):
1. D-Glucose 1-phosphate => dTDP-glucose. dTTP + D-Glucose 1-phosphate <=> Diphosphate + dTDP-glucose (R02328, EC 2.7.7.24). Catalysed by glucose-1-phosphate thymidylyltransferase: rfbA (LCL61_41815).
2. dTDP-glucose => dTDP-4-oxo-6-deoxy-D-glucose. dTDP-glucose <=> dTDP-4-oxo-6-deoxy-D-glucose + H2O (R06513, EC 4.2.1.46). Catalysed by dTDP-glucose 4,6-dehydratase: LCL61_28150, rfbB (LCL61_39770).
3. dTDP-4-oxo-6-deoxy-D-glucose => dTDP-4-dehydro-beta-L-rhamnose. Reaction R06514.
4. dTDP-4-dehydro-beta-L-rhamnose => dTDP-L-rhamnose. dTDP-L-rhamnose + NADP+ <=> dTDP-4-dehydro-beta-L-rhamnose + NADPH + H+ (R02777, EC 1.1.1.133). Catalysed by dTDP-4-dehydrorhamnose reductase: rfbD (LCL61_39765).

Further reactions:
Sedoheptulose 7-phosphate <=> D-glycero-beta-D-manno-Heptose 7-phosphate (R05645, EC 5.3.1.28). Catalysed by D-sedoheptulose 7-phosphate isomerase: LCL61_27955.
Sedoheptulose 7-phosphate <=> D-glycero-alpha-D-manno-Heptose 7-phosphate (R09769, EC 5.3.1.28). Catalysed by D-sedoheptulose 7-phosphate isomerase: LCL61_27955.
UDP-N-acetyl-alpha-D-glucosamine <=> UDP-N-acetyl-D-mannosamine (R00420, EC 5.1.3.14). Catalysed by UDP-N-acetylglucosamine 2-epimerase (non-hydrolysing): LCL61_02030, wecB (LCL61_41090).
N-Acetyl-alpha-D-glucosamine 1-phosphate => UDP-N-acetyl-alpha-D-glucosamine. UTP + N-Acetyl-alpha-D-glucosamine 1-phosphate <=> Diphosphate + UDP-N-acetyl-alpha-D-glucosamine (R00416, EC 2.7.7.23). Catalysed by bifunctional UDP-N-acetylglucosamine pyrophosphorylase / glucosamine-1-phosphate N-acetyltransferase: glmU (LCL61_12610).

Modules complete in this genome:
dTDP-L-Rha biosynthesis, Glc-1P => dTDP-L-Rha (M00793)
